Pyrimidine degradation in Kurthia zopfii NCTC404

Genome GCF_900637935.1 (Bacilli); 5 of 7 orthologous groups present.

- SsuD, Pyrimidine monooxygenase RutA (COG2141; EC 1.14.99.46): EL223_RS06935 (WP_197721263.1, 328 aa), EL223_RS08635 (WP_109349766.1, 350 aa)
  (1) uracil + FMNH2 + NADH + O2 = (Z)-3-ureidoacrylate + FMN + NAD(+) + H2O + H(+). (2) thymine + FMNH2 + NADH + O2 = (Z)-2-methylureidoacrylate + FMN + NAD(+) + H2O + H(+)
- PncA, Ureidoacrylate amidohydrolase (COG1335; EC 3.5.1.110): EL223_RS10085 (WP_109350261.1, 182 aa), EL223_RS11245 (WP_109350295.1, 178 aa)
  (1) (Z)-3-ureidoacrylate + H2O + H(+) = (Z)-3-aminoacrylate + NH4(+) + CO2. (2) (Z)-2-methylureidoacrylate + H2O + H(+) = (Z)-2-methylaminoacrylate + NH4(+) + CO2
- RidA, Enamine deaminase RidA (COG0251; EC 3.5.99.10): EL223_RS03495 (WP_126342410.1, 124 aa)
  (1) 2-iminobutanoate + H2O = 2-oxobutanoate + NH4(+). (2) 2-iminopropanoate + H2O = pyruvate + NH4(+)
- NfnB, Malonic semialdehyde reductase (COG0778; EC 1.1.1.298): EL223_RS02810 (WP_126342291.1, 188 aa), EL223_RS08315 (WP_126343336.1, 209 aa)
  3-hydroxypropanoate + NADP(+) = 3-oxopropanoate + NADPH + H(+)
- UraA, Xanthine/uracil permease (COG2233): EL223_RS00640 (WP_109349174.1, 443 aa), EL223_RS03000 (WP_109349911.1, 447 aa), EL223_RS08960 (WP_126343528.1, 445 aa)
Not found in this genome: YdfG (COG4221), RutF (COG1853)
